Cysteine and methionine metabolism - Candidatus Peribacter riflensis
KEGG pathway prf00270
Organism: Candidatus Peribacter riflensis (Prokaryotes > Bacteria > Bacteria incertae sedis > Peribacter)
Derived from the reference map by orthology, which does not show that the pathway is active here.
Only part of this genome's gene assignments is listed here.
Class: Metabolism > Amino acid metabolism

Cysteine and methionine are sulfur-containing amino acids. Cysteine is synthesized from serine through different pathways in different organism groups. In bacteria and plants, cysteine is converted from serine (via acetylserine) by transfer of hydrogen sulfide. In animals, methionine-derived homocysteine is used as sulfur source and its condensation product with serine (cystathionine) is converted to cysteine. Cysteine is metabolized to pyruvate in multiple routes. Methionine is an essential amino acid, which animals cannot synthesize. In bacteria and plants, methionine is synthesized from aspartate. S-Adenosylmethionine (SAM), synthesized from methionine and ATP, is a methyl group donor in many important transfer reactions including DNA methylation for regulation of gene expression. SAM may also be used to regenerate methionine in the methionine salvage pathway.

## Methionine degradation (module M00035, partly present)
(1) L-Methionine => S-Adenosyl-L-methionine. Orthophosphate + Diphosphate + S-Adenosyl-L-methionine <=> ATP + L-Methionine + H2O (R00177, EC 2.5.1.6). Catalysed by S-adenosylmethionine synthetase: PeribacterA2_1060.
(2) S-Adenosyl-L-methionine => S-Adenosyl-L-homocysteine. Reaction R04858.
(3) S-Adenosyl-L-homocysteine => L-Homocysteine. S-Adenosyl-L-homocysteine + H2O <=> Adenosine + L-Homocysteine (R00192, EC 3.13.2.1). Catalysed by adenosylhomocysteinase: PeribacterA2_0929.
(4) L-Serine + L-Homocysteine => L-Cystathionine. Reaction R01290.

## Further reactions
- L-Homocysteine => L-Methionine. 5-Methyltetrahydrofolate + L-Homocysteine <=> Tetrahydrofolate + L-Methionine (R00946, EC 2.1.1.13). Catalysed by 5-methyltetrahydrofolate--homocysteine methyltransferase: PeribacterA2_0461.
